Organism: Malus domestica
Source: MapMan bin assignment (PLAZA 5.0)

Genes assigned to this bin (1):
- MD03G1078100

MapMan bin: External stimuli response > light > red/far red light > phytochrome-mediated agravitropism > regulator (GIL1)
Identifier: 26.1.1.8.1
Parent bin: External stimuli response > light > red/far red light > phytochrome-mediated agravitropism
